Flagellar assembly - Bradyrhizobium guangzhouense
KEGG pathway bgz02040
Organism: Bradyrhizobium guangzhouense (Prokaryotes > Bacteria > Alphaproteobacteria > Bradyrhizobium)
The steps and any description are KEGG's general ones. This genome's genes are matched to them by orthology.
Only part of this genome's gene assignments is listed here.
Class: Cellular Processes > Cell motility

## Genes
- XH91_07815: flagellar basal body rod protein FlgC [K02388]
- flgG (XH91_07825): flagellar basal-body rod protein FlgG [K02392]
- flgG (XH91_12350): flagellar basal-body rod protein FlgG [K02392]
- XH91_07835: flagellar biosynthesis protein FlgI [K02394]
- flhB (XH91_07805): flagellar biosynthesis protein FlhB [K02401]
- flhB (XH91_12425): flagellar biosynthesis protein FlhB [K02401]
- XH91_07865: flagellin [K02406]
- fliE (XH91_07820): flagellar hook-basal body complex protein FliE [K02408]
- fliE (XH91_12410): flagellar hook-basal body complex protein FliE [K02408]
- fliF (XH91_07465): flagellar M-ring protein FliF [K02409]
- fliF (XH91_07875): flagellar M-ring protein FliF [K02409]
- XH91_07460: flagellar motor switch protein FliG [K02410]
- XH91_07800: flagellar motor switch protein FliG [K02410]
- fliH (XH91_07455): flagellar assembly protein FliH [K02411]
- XH91_07765: flagellar protein export ATPase FliI [K02412; EC 7.4.2.8]
- XH91_28745: flagellar protein export ATPase FliI [K02412; EC 7.4.2.8]
- fliJ (XH91_28740): flagellar protein FliJ [K02413]
- fliP (XH91_07855): flagellar biosynthesis protein FliP [K02419]
- fliP (XH91_12390): flagellar biosynthesis protein FliP [K02419]
- fliQ (XH91_07935): flagellar biosynthesis protein FliQ [K02420]
- fliQ (XH91_12415): flagellar biosynthesis protein FliQ [K02420]
- rpoN (XH91_00595): RNA polymerase sigma-54 factor [K03092]
- rpoN (XH91_36135): RNA polymerase sigma-54 factor [K03092]
- XH91_07445: sigma-54-dependent Fis family transcriptional regulator [K10943]
